# Cellular respiration > oxidative phosphorylation > cytochrome c reductase complex > component QCR6

Organism: Marchantia polymorpha
Source: MapMan bin assignment (MapMan store resource 538)

Genes assigned to this bin (1):
- mapoly0020s0072

Identifier: 2.4.3.5
Parent bin: Cellular respiration > oxidative phosphorylation > cytochrome c reductase complex
